GMP biosynthesis in Halococcus hamelinensis 100A6

Class: Purine metabolism. Proteins placed by automatic annotation (unreviewed entries).

Sub-pathway: GMP from XMP (L-Gln route)
Step 1 of 1: GMP synthase (glutamine-hydrolyzing) (EC 6.3.5.2). Genes: guaAA (C447_06101, M0M159), guaAB (C447_01415, M0M6Y5)
  XMP + L-glutamine + ATP + H2O = GMP + L-glutamate + AMP + diphosphate + 2 H(+) [RHEA:11680]
